# Acarbose and validamycin biosynthesis - Sphaerochaeta associata
KEGG pathway sass00525
Organism: Sphaerochaeta associata (Prokaryotes > Bacteria > Spirochaetota > Sphaerochaeta)
Projected from a reference pathway through KEGG orthologs, so not all of it need apply to this organism.
Class: Metabolism > Biosynthesis of other secondary metabolites

[Reactions]
* D-Glucose 1-phosphate => dTDP-glucose. dTTP + D-Glucose 1-phosphate <=> Diphosphate + dTDP-glucose (R02328, EC 2.7.7.24). Catalysed by glucose-1-phosphate thymidylyltransferase: rfbA (MUG09_01510), MUG09_01585, rfbA (MUG09_02005).
* dTDP-glucose => dTDP-4-oxo-6-deoxy-D-glucose. dTDP-glucose <=> dTDP-4-oxo-6-deoxy-D-glucose + H2O (R06513, EC 4.2.1.46). Catalysed by dTDP-glucose 4,6-dehydratase: rfbB (MUG09_01515), rfbB (MUG09_02010).

[Compounds on the reference map, across all species]
D-Glucose 1-phosphate; dTDP-glucose; dTDP-4-amino-4,6-dideoxy-D-glucose; Acarbose; dTDP-4-oxo-6-deoxy-D-glucose; Validamycin A; 2-epi-5-epi-Valiolone; 2-epi-5-epi-Valiolone 7-phosphate; 5-epi-Valiolone 7-phosphate; 5-epi-Valiolone; 2-Keto-5-epi-valiolone; Valienone; Valienone 7-phosphate; Salbostatin; Cetoniacytone A; Validoxylamine A; alpha-D-Sedoheptulopyranose 7-phosphate; Acarbose 7IV-phosphate; 5-epi-Valiolol 7-phosphate; 1-epi-Valienol 7-phosphate; 1,7-Diphospho-1-epi-valienol; NDP-1-epi-valienol 7-phosphate; dTDP-acarviose-7-phosphate; 1-epi-Valienol 1-phosphate; NDP-1-epi-valienol; Salbostatin 6'-phosphate; Validamine 7-phosphate; Validone 7-phosphate; Validoxylamine A 7'-phosphate; 2-Amino-5-epi-valiolone; 2-Aminovalienone; Cetoniacytone B; Validamycin B; Valienol 1-phosphate; GDP-valienol; Valienol 7-phosphate

[Related pathways]
* Pentose phosphate pathway; Amino sugar and nucleotide sugar metabolism
